glutathione biosynthesis

Organism: Ruegeria pomeroyi DSS-3
Source: RPOM246200Cyc 24.0 (computationally predicted pathway/genome database)

Identifier: GLUTATHIONESYN-PWY
Pathway class: Enzyme Cofactor Biosynthesis; Reductant Biosynthesis
Evidence: computational

Reactions in order:
1. L-glutamate + L-cysteine + ATP => H+ + γ-L-glutamyl-L-cysteine + phosphate + ADP (EC 6.3.2.2; GLUTCYSLIG-RXN)
   enzyme: glutamate--cysteine ligase, encoded by SPO_RS18370
2. glycine + γ-L-glutamyl-L-cysteine + ATP => H+ + glutathione + phosphate + ADP (EC 6.3.2.3; GLUTATHIONE-SYN-RXN)
   enzyme: glutathione synthase, encoded by SPO_RS02030

Genes (2): SPO_RS18370, SPO_RS02030
